5-phospho-alpha-D-ribose 1-diphosphate biosynthesis in Sphaerisporangium siamense

Class: Metabolic intermediate biosynthesis. Proteins placed by automatic annotation (unreviewed entries).

Sub-pathway: 5-phospho-alpha-D-ribose 1-diphosphate from D-ribose 5-phosphate (route I)
Step 1 of 1: ribose-phosphate diphosphokinase (EC 2.7.6.1). Genes: prs (BJ982_002267, A0A7W7D5P8)
  D-ribose 5-phosphate + ATP = 5-phospho-alpha-D-ribose 1-diphosphate + AMP + H(+) [RHEA:15609]
